Glycerophospholipid metabolism in Glacieibacterium arshaanense

Class: Membrane lipid metabolism. Proteins placed by automatic annotation (unreviewed entries).

Member: glycerol-3-phosphate dehydrogenase [NAD(P)(+)] (EC 1.1.1.94); glycerol-3-phosphate dehydrogenase (NAD(+)) (EC 1.1.1.8). Genes: gpsA (EUV02_13205, A0A4Y9EM36)
  sn-glycerol 3-phosphate + NAD(+) = dihydroxyacetone phosphate + NADH + H(+) [RHEA:11092]
  sn-glycerol 3-phosphate + NADP(+) = dihydroxyacetone phosphate + NADPH + H(+) [RHEA:11096]
